A KEGG organism pathway
Organism: Nostoc cf. commune (Prokaryotes > Bacteria > Cyanobacteriota > Nostoc)
Derived from the reference map by orthology, which does not show that the pathway is active here.
Only part of this genome's gene assignments is listed here.

Reaction sequence 1 (genes listed for only part of it)
1. Formaldehyde => Glycerone. Reaction R01440.
2. Glycerone => Glycerone phosphate. Reaction R01011.
3. Glycerone phosphate <=> D-Fructose 1,6-bisphosphate. D-Fructose 1,6-bisphosphate <=> Glycerone phosphate + D-Glyceraldehyde 3-phosphate (R01068, EC 4.1.2.13). Catalysed by fructose-bisphosphate aldolase, class II: fbaA (ANSO36C_01830); fructose-bisphosphate aldolase, class I: ANSO36C_05000.
4. D-Fructose 1,6-bisphosphate => D-Fructose 6-phosphate. D-Fructose 1,6-bisphosphate + H2O <=> D-Fructose 6-phosphate + Orthophosphate (R00762, EC 3.1.3.11). Catalysed by fructose-1,6-bisphosphatase I: fbp (ANSO36C_00520); fructose-1,6-bisphosphatase II / sedoheptulose-1,7-bisphosphatase: ANSO36C_24380.

Further reactions
  Glycine => L-Serine. 5,10-Methylenetetrahydrofolate + Glycine + H2O <=> Tetrahydrofolate + L-Serine (R00945, EC 2.1.2.1). Catalysed by glycine hydroxymethyltransferase: glyA (ANSO36C_41570).
  L-Serine => Hydroxypyruvate. L-Serine + Glyoxylate <=> Hydroxypyruvate + Glycine (R00588, EC 2.6.1.45). Catalysed by alanine-glyoxylate transaminase / serine-glyoxylate transaminase / serine-pyruvate transaminase: ANSO36C_61010.
  2-Phospho-D-glycerate <=> Phosphoenolpyruvate. 2-Phospho-D-glycerate <=> Phosphoenolpyruvate + H2O (R00658, EC 4.2.1.11). Catalysed by enolase 1/2/3: eno (ANSO36C_31540).
  Oxaloacetate => (S)-Malate. (S)-Malate + NAD+ <=> Oxaloacetate + NADH + H+ (R00342, EC 1.1.1.37). Catalysed by malate dehydrogenase: mdh (ANSO36C_22540).
  Acetate <=> Acetyl phosphate. ATP + Acetate <=> ADP + Acetyl phosphate (R00315, EC 2.7.2.1). Catalysed by acetate kinase: ackA (ANSO36C_15050).
  Acetate <=> Acetyl-CoA. ATP + Acetate + CoA <=> AMP + Diphosphate + Acetyl-CoA (R00235, EC 6.2.1.1). Catalysed by acetyl-CoA synthetase: acsA (ANSO36C_18240).
  5-Amino-6-(1-D-ribitylamino)uracil => 5-Amino-5-(4-hydroxybenzyl)-6-(D-ribitylimino)-5,6-dihydrouracil. 5-Amino-6-(1-D-ribitylamino)uracil + L-Tyrosine + S-Adenosyl-L-methionine <=> 5-Amino-5-(4-hydroxybenzyl)-6-(D-ribitylimino)-5,6-dihydrouracil + Iminoglycine + L-Methionine + 5'-Deoxyadenosine (R12161, EC 2.5.1.147). Catalysed by 5-amino-6-(D-ribitylamino)uracil---L-tyrosine 4-hydroxyphenyl transferase: cofH (ANSO36C_49100).
  5-Amino-5-(4-hydroxybenzyl)-6-(D-ribitylimino)-5,6-dihydrouracil => 7,8-Didemethyl-8-hydroxy-5-deazariboflavin. 5-Amino-5-(4-hydroxybenzyl)-6-(D-ribitylimino)-5,6-dihydrouracil + S-Adenosyl-L-methionine <=> 7,8-Didemethyl-8-hydroxy-5-deazariboflavin + Ammonia + L-Methionine + 5'-Deoxyadenosine (R12162, EC 4.3.1.32). Catalysed by 7,8-didemethyl-8-hydroxy-5-deazariboflavin synthase: cofG (ANSO36C_41310).
  (2R)-O-Phospho-3-sulfolactate => (2R)-3-Sulfolactate. (2R)-O-Phospho-3-sulfolactate + H2O <=> (2R)-3-Sulfolactate + Orthophosphate (R05789, EC 3.1.3.71). Catalysed by 2-phosphosulfolactate phosphatase: comB (ANSO36C_08170).
  (2R)-3-Sulfolactate => 3-Sulfopyruvate. (2R)-3-Sulfolactate + NAD+ <=> 3-Sulfopyruvate + NADH + H+ (R07136, EC 1.1.1.37). Catalysed by malate dehydrogenase: mdh.
  D-Fructose 6-phosphate => D-Fructose 1,6-bisphosphate. ATP + D-Fructose 6-phosphate <=> ADP + D-Fructose 1,6-bisphosphate (R00756, EC 2.7.1.11). Catalysed by ATP-dependent phosphofructokinase / diphosphate-dependent phosphofructokinase: pfkA (ANSO36C_22650).
  3-Phospho-D-glycerate => 3-Phosphonooxypyruvate. 3-Phospho-D-glycerate + NAD+ <=> 3-Phosphonooxypyruvate + NADH + H+ (R01513, EC 1.1.1.95). Catalysed by D-3-phosphoglycerate dehydrogenase / 2-oxoglutarate reductase: serA (ANSO36C_21110).
  L-Serine => 5,10-Methylenetetrahydromethanopterin. L-Serine + 5,6,7,8-Tetrahydromethanopterin <=> 5,10-Methylenetetrahydromethanopterin + Glycine + H2O (R09099, EC 2.1.2.1). Catalysed by glycine hydroxymethyltransferase: glyA.
  2-Phospho-D-glycerate <=> 3-Phospho-D-glycerate (R01518, EC 5.4.2.12). Catalysed by 2,3-bisphosphoglycerate-independent phosphoglycerate mutase: gpmI (ANSO36C_36260).
  Pyruvate => Phosphoenolpyruvate. ATP + Pyruvate + H2O <=> AMP + Phosphoenolpyruvate + Orthophosphate (R00199, EC 2.7.9.2). Catalysed by pyruvate, water dikinase: ANSO36C_02780, ANSO36C_41140, ANSO36C_46690.
  S-(Hydroxymethyl)glutathione => S-Formylglutathione. S-(Hydroxymethyl)glutathione + NAD+ <=> S-Formylglutathione + NADH + H+ (R06983, EC 1.1.1.284). Catalysed by S-(hydroxymethyl)glutathione dehydrogenase / alcohol dehydrogenase: ANSO36C_21760.
  S-Formylglutathione => Formate. S-Formylglutathione + H2O <=> Formate + Glutathione (R00527, EC 3.1.2.12). Catalysed by S-formylglutathione hydrolase: ANSO36C_47020.

This pathway is Methane metabolism - Nostoc cf. commune.
KEGG pathway ncf00680
Class: Metabolism > Energy metabolism
